Betaine biosynthesis via choline pathway in Fusarium graminearum PH-1

Class: Amine and polyamine biosynthesis. Proteins placed by automatic annotation (unreviewed entries).

Sub-pathway: betaine aldehyde from choline (monooxygenase route)
Step 1 of 1: choline monooxygenase (EC 1.14.15.7). Genes: FGRAMPH1_01T11593 (I1RGN6), FGRAMPH1_01T11621 (I1RGP8), FGRAMPH1_01T12833 (A0A098DGX5)
  choline + 2 reduced [2Fe-2S]-[ferredoxin] + O2 + 2 H(+) = betaine aldehyde hydrate + 2 oxidized [2Fe-2S]-[ferredoxin] + H2O [RHEA:17769]
